Lipid metabolism > lipid degradation > phospholipase activities > phospholipase A2 activities
Quercus lobata, MapMan bin assignment (PLAZA 5.0)

Identifier: 5.7.2.2
Parent bin: Lipid metabolism > lipid degradation > phospholipase activities
Child terms with annotated genes: Lipid metabolism > lipid degradation > phospholipase activities > phospholipase A2 activities > phospholipase A2 (sPLA2) (2); Lipid metabolism > lipid degradation > phospholipase activities > phospholipase A2 activities > phospholipase A2 (pPLA2-I) (1); Lipid metabolism > lipid degradation > phospholipase activities > phospholipase A2 activities > phospholipase A2 (pPLA2-II) (20); Lipid metabolism > lipid degradation > phospholipase activities > phospholipase A2 activities > phospholipase A2 (pPLA2-III) (3)

Lipid metabolism > lipid degradation > phospholipase activities > phospholipase A2 activities > phospholipase A2 (sPLA2) (2):
- LOC115976156 (probable phospholipase A2 homolog 1)
- PLA2-ALPHA (Phospholipase A2 family protein)

Lipid metabolism > lipid degradation > phospholipase activities > phospholipase A2 activities > phospholipase A2 (pPLA2-I) (1):
- QL05p074042

Lipid metabolism > lipid degradation > phospholipase activities > phospholipase A2 activities > phospholipase A2 (pPLA2-II) (20):
LOC115950879, LOC115950928, LOC115950968, LOC115965500, LOC115965617, LOC115974207, LOC115974208, LOC115974209, LOC115974215, LOC115977955, LOC115994477, LOC115994710, LOC115995094, LOC115995301, QL02p005569, QL02p005669, QL03p002412, QL06p042509, QL09p003687, QL10p034829

Lipid metabolism > lipid degradation > phospholipase activities > phospholipase A2 activities > phospholipase A2 (pPLA2-III) (3):
- LOC115991844 (patatin-like protein 7)
- PLP9 (PATATIN-like protein 9)
- LOC115955791 (patatin-like protein 6)
